Organism: Jeotgalibaca ciconiae. Proteins placed by automatic annotation (unreviewed entries).

Member: tRNA-guanosine(34) preQ1 transglycosylase (EC 2.4.2.29). Genes: tgt (EJN90_11655, A0A3S9HDJ9)
  7-aminomethyl-7-carbaguanine + guanosine(34) in tRNA = 7-aminomethyl-7-carbaguanosine(34) in tRNA + guanine [RHEA:24104]
Member: S-adenosylmethionine:tRNA ribosyltransferase-isomerase (EC 2.4.99.17). Genes: queA (EJN90_11900, A0A3Q9BN47)
  7-aminomethyl-7-carbaguanosine(34) in tRNA + S-adenosyl-L-methionine = epoxyqueuosine(34) in tRNA + adenine + L-methionine + 2 H(+) [RHEA:32155]

Pathway: tRNA-queuosine biosynthesis (trna modification) in Jeotgalibaca ciconiae.
